Amino Acid Metabolism in Oceanicola litoreus DSM 29440
Subsystem of EMBL GEMs Oceanicola litoreus DSM 29440, a genome-scale metabolic model of Oceanicola litoreus DSM 29440. It holds 8 reactions and 5 genes.
The model file names no subsystems; reactions are grouped by the subsystem or pathway that their identifiers have in BiGG, VMH, KEGG or MetaCyc, so a group may be only a fragment of its pathway.

1. L-alanine dehydrogenase (ALAD_L), EC 1.4.1.1
   L-Alanine + H2O + NAD+ → H+ + NADH + Ammonium + Pyruvate  (cytosol)
   Genes: WP_074254673.1

2. Citramalate synthase (CITMS)
   Acetyl-CoA + H2O + Pyruvate → CoA + H+ + Citramalate  (cytosol)
   Genes: WP_074255904.1

3. Citramalate dehydratase (CITCIa)
   Citramalate ⇌ H2O + Citraconate  (cytosol)

4. 3-methylmalate hydratase (CITCIb), EC 4.2.1.35
   H2O + Citraconate ⇌ D-erythro-3-Methylmalate  (cytosol)

5. 3-methylmalate dehydrogenase (3MMD), EC 1.1.1
   NAD+ + D-erythro-3-Methylmalate → H+ + NADH + 2-methyl-3-oxosuccinate  (cytosol)
   Genes: WP_074257987.1

6. 2-methyl-3-oxosuccinate decarboxylation (MOSDC), EC 4.1.1.3
   H+ + 2-methyl-3-oxosuccinate → 2-Oxobutanoate + CO2  (cytosol)
   Genes: none (spontaneous)

7. Ornithine transacetylase (ORNTAC), EC 2.3.1.35
   N2-Acetyl-L-ornithine + L-Glutamate ⇌ N-Acetyl-L-glutamate + Ornithine  (cytosol)
   Genes: WP_074255340.1 or WP_074257298.1

8. Phosphoserine:homoserine phosphotransferase (STPT1)
   L-Homoserine + O-Phospho-L-serine → O-Phospho-L-homoserine + L-Serine  (cytosol)

Genes: WP_074257987.1, WP_074254673.1, WP_074255904.1, WP_074255340.1, WP_074257298.1